A KEGG organism pathway
Organism: Aotus nancymaae (Ma's night monkey) (Eukaryotes > Animals > Mammals > Primates)
The steps and any description are KEGG's general ones. This genome's genes are matched to them by orthology.

Reaction sequence 1
(1) 3-Phospho-D-glycerate <=> 3-Phosphonooxypyruvate. 3-Phospho-D-glycerate + NAD+ <=> 3-Phosphonooxypyruvate + NADH + H+ (R01513, EC 1.1.1.95). Catalysed by D-3-phosphoglycerate dehydrogenase / 2-oxoglutarate reductase: PHGDH (105721704), 135275685.
(2) 3-Phosphonooxypyruvate <=> O-Phospho-L-serine. O-Phospho-L-serine + 2-Oxoglutarate <=> 3-Phosphonooxypyruvate + L-Glutamate (R04173, EC 2.6.1.52). Catalysed by phosphoserine aminotransferase: PSAT1 (105725253).
(3) O-Phospho-L-serine => L-Serine. O-Phospho-L-serine + H2O <=> L-Serine + Orthophosphate (R00582, EC 3.1.3.3). Catalysed by phosphoserine phosphatase: PSPH (105714952).

Reaction sequence 2
(1) Choline => Betaine aldehyde. Choline + Acceptor <=> Betaine aldehyde + Reduced acceptor (R01025, EC 1.1.99.1). Catalysed by choline dehydrogenase: CHDH (105722925).
(2) Betaine aldehyde => Betaine. Betaine aldehyde + NAD+ + H2O <=> Betaine + NADH + 2 H+ (R02565, EC 1.2.1.8). Catalysed by aldehyde dehydrogenase family 7 member A1: 105712290, ALDH7A1 (105715808). Alternatively: Betaine aldehyde + NADP+ + H2O <=> Betaine + NADPH + 2 H+ (R02566, EC 1.2.1.8). Catalysed by aldehyde dehydrogenase family 7 member A1: 105712290, ALDH7A1.

Reaction sequence 3
(1) Glycine + Lipoylprotein <=> [Protein]-S8-aminomethyldihydrolipoyllysine + CO2 (R03425, EC 1.4.4.2). Catalysed by glycine cleavage system P protein (glycine dehydrogenase): GLDC (105716636).
(2) [Protein]-S8-aminomethyldihydrolipoyllysine + Tetrahydrofolate <=> Dihydrolipoylprotein + 5,10-Methylenetetrahydrofolate + Ammonia (R04125, EC 2.1.2.10). Catalysed by glycine cleavage system T protein (aminomethyltransferase): AMT (105727694).
(3) Dihydrolipoylprotein => Lipoylprotein. Dihydrolipoylprotein + NAD+ <=> Lipoylprotein + NADH + H+ (R03815, EC 1.8.1.4). Catalysed by dihydrolipoyl dehydrogenase: DLD (105719716).
(4) From the substrate of step 2: Glycine + Tetrahydrofolate => Ammonia + 5,10-Methylenetetrahydrofolate. Glycine + Tetrahydrofolate + NAD+ <=> 5,10-Methylenetetrahydrofolate + Ammonia + CO2 + NADH + H+ (R01221, EC 1.4.1.27). Catalysed by glycine cleavage system P protein (glycine dehydrogenase): GLDC; dihydrolipoyl dehydrogenase: DLD; glycine cleavage system T protein (aminomethyltransferase): AMT; glycine cleavage system H protein: GCSH (105726503).

Reaction sequence 4
(1) Betaine => N,N-Dimethylglycine. Betaine + L-Homocysteine <=> N,N-Dimethylglycine + L-Methionine (R02821, EC 2.1.1.5). Catalysed by betaine-homocysteine S-methyltransferase: BHMT (105723868).
(2) N,N-Dimethylglycine => Sarcosine. N,N-Dimethylglycine + Tetrahydrofolate + Electron-transferring flavoprotein <=> Sarcosine + 5,10-Methylenetetrahydrofolate + Reduced electron-transferring flavoprotein (R01565, EC 1.5.8.4). Catalysed by dimethylglycine dehydrogenase: DMGDH (105723869).
(3) Sarcosine => Glycine. Sarcosine + Tetrahydrofolate + Electron-transferring flavoprotein <=> Glycine + 5,10-Methylenetetrahydrofolate + Reduced electron-transferring flavoprotein (R00611, EC 1.5.8.3). Catalysed by sarcosine dehydrogenase: SARDH (105712262).

Reaction sequence 5
(1) L-Serine + L-Homocysteine => L-Cystathionine. L-Serine + L-Homocysteine <=> L-Cystathionine + H2O (R01290, EC 4.2.1.22). Catalysed by cystathionine beta-synthase: CBS (105713305).
(2) L-Cystathionine <=> L-Cysteine. L-Cystathionine + H2O <=> L-Cysteine + Ammonia + 2-Oxobutanoate (R01001, EC 4.4.1.1). Catalysed by cystathionine gamma-lyase: CTH (105710447).

Reaction sequence 6
(1) L-Arginine => Guanidinoacetate. L-Arginine + Glycine <=> L-Ornithine + Guanidinoacetate (R00565, EC 2.1.4.1). Catalysed by glycine amidinotransferase: GATM (105710064).
(2) Guanidinoacetate => Creatine. S-Adenosyl-L-methionine + Guanidinoacetate <=> S-Adenosyl-L-homocysteine + Creatine (R01883, EC 2.1.1.2). Catalysed by guanidinoacetate N-methyltransferase: GAMT (105705994).
(3) Creatine => Phosphocreatine. ATP + Creatine <=> ADP + Phosphocreatine (R01881, EC 2.7.3.2). Catalysed by creatine kinase: CKMT2 (105734666); creatine kinase M-type: CKM (105713103).
(4) Phosphocreatine => Creatinine. Phosphocreatine <=> Creatinine + Orthophosphate (R07420). Non-enzymatic.

Further reactions
* Sarcosine => Glycine. Sarcosine + H2O + Oxygen <=> Glycine + Formaldehyde + Hydrogen peroxide (R00610, EC 1.5.3.1). Catalysed by sarcosine oxidase / L-pipecolate oxidase: PIPOX (105715105).
* Glycine <=> L-Serine. 5,10-Methylenetetrahydrofolate + Glycine + H2O <=> Tetrahydrofolate + L-Serine (R00945, EC 2.1.2.1). Catalysed by glycine hydroxymethyltransferase: SHMT1 (105707728), SHMT2 (105729080).
* L-Serine => Pyruvate. L-Serine <=> Pyruvate + Ammonia (R00220, EC 4.3.1.17, 4.3.1.19). Catalysed by L-serine/L-threonine ammonia-lyase: SDSL (105728580), SDS (105728583).
* Glycine => Glyoxylate. Glycine + H2O + Oxygen <=> Glyoxylate + Ammonia + Hydrogen peroxide (R00366, EC 1.4.3.3). Catalysed by D-amino-acid oxidase: DAO (105728647).
* Glycine <=> Sarcosine. S-Adenosyl-L-methionine + Glycine <=> S-Adenosyl-L-homocysteine + Sarcosine (R00367, EC 2.1.1.20). Catalysed by glycine N-methyltransferase: GNMT (105714643).
* Glycine <=> L-2-Amino-3-oxobutanoic acid. Acetyl-CoA + Glycine <=> CoA + L-2-Amino-3-oxobutanoic acid (R00371, EC 2.3.1.29). Catalysed by glycine C-acetyltransferase: GCAT (105721777).
* Aminoacetone => Methylglyoxal. Aminoacetone + H2O + Oxygen <=> Methylglyoxal + Ammonia + Hydrogen peroxide (R02529, EC 1.4.3.21, 1.4.3.4). Catalysed by monoamine oxidase: MAOA (105714241), MAOB (105714277); primary-amine oxidase: AOC2 (105711272), 110568892.
* Glycine <=> Glyoxylate. Glycine + 2-Oxoglutarate <=> Glyoxylate + L-Glutamate (R00372, EC 2.6.1.44). Catalysed by alanine-glyoxylate transaminase / (R)-3-amino-2-methylpropionate-pyruvate transaminase: AGXT2 (105722477); alanine-glyoxylate transaminase / serine-glyoxylate transaminase / serine-pyruvate transaminase: AGXT (105725851).
* Glycine => 5-Aminolevulinate. Succinyl-CoA + Glycine <=> 5-Aminolevulinate + CoA + CO2 (R00830, EC 2.3.1.37). Catalysed by 5-aminolevulinate synthase: ALAS1 (105722887), ALAS2 (105730480).
* L-Threonine => 2-Oxobutanoate. L-Threonine <=> 2-Oxobutanoate + Ammonia (R00996, EC 4.3.1.19). Catalysed by L-serine/L-threonine ammonia-lyase: SDSL, SDS.
* L-Threonine => L-2-Amino-3-oxobutanoic acid. L-Threonine + NAD+ <=> L-2-Amino-3-oxobutanoic acid + NADH + H+ (R01465, EC 1.1.1.103). Catalysed by threonine 3-dehydrogenase: 105720706.
* L-Serine <=> Hydroxypyruvate. L-Serine + Pyruvate <=> Hydroxypyruvate + L-Alanine (R00585, EC 2.6.1.51). Catalysed by alanine-glyoxylate transaminase / serine-glyoxylate transaminase / serine-pyruvate transaminase: AGXT.
* L-Serine <=> Glycine. L-Serine + Glyoxylate <=> Hydroxypyruvate + Glycine (R00588, EC 2.6.1.45). Catalysed by alanine-glyoxylate transaminase / serine-glyoxylate transaminase / serine-pyruvate transaminase: AGXT.
* L-Serine <=> D-Serine (R00589, EC 5.1.1.18). Catalysed by serine racemase: SRR (105714375).
* L-Serine => L-Cysteine. L-Serine + Hydrogen sulfide <=> L-Cysteine + H2O (R00891, EC 4.2.1.22). Catalysed by cystathionine beta-synthase: CBS.
* D-Glycerate <=> Hydroxypyruvate. D-Glycerate + NAD+ <=> Hydroxypyruvate + NADH + H+ (R01388, EC 1.1.1.81). Catalysed by glyoxylate/hydroxypyruvate reductase: GRHPR (105724628).
* D-Glycerate <=> Hydroxypyruvate. D-Glycerate + NADP+ <=> Hydroxypyruvate + NADPH + H+ (R01392, EC 1.1.1.79, 1.1.1.81). Catalysed by glyoxylate/hydroxypyruvate reductase: GRHPR.
* D-Glycerate => 2-Phospho-D-glycerate. D-Glycerate + ATP <=> 2-Phospho-D-glycerate + ADP (R08572, EC 2.7.1.165). Catalysed by glycerate 2-kinase: GLYCTK (105722890).
* 2-Phospho-D-glycerate <=> 3-Phospho-D-glycerate (R01518, EC 5.4.2.11). Catalysed by 2,3-bisphosphoglycerate-dependent phosphoglycerate mutase: PGAM2 (105708070), PGAM1 (105708153), 105709249, 105730475, 110567339, PGAM4 (110569373), 135268296, 135269399, 135274854; bisphosphoglycerate/phosphoglycerate mutase: BPGM (105726335).

Name of this pathway: Glycine, serine and threonine metabolism - Aotus nancymaae (Ma's night monkey)
KEGG pathway anan00260
Class: Metabolism > Amino acid metabolism

Modules complete in this genome
* Serine biosynthesis, glycerate-3P => serine (M00020)
* Cysteine biosynthesis, homocysteine + serine => cysteine (M00338)
* Creatine pathway (M00047)
* Betaine biosynthesis, choline => betaine (M00555)
* Glycine cleavage system (M00621)
* Betaine metabolism, animals, betaine => glycine (M00974)
